Organism: Petrimonas mucosa ING2-E5A, genome GCF_900095795.1 (Bacteroidota); 7 of 12 orthologous groups of one pathway present.

- MenF, Isochorismate synthase (COG1169; EC 5.4.4.2): ING2E5A_RS02925 (WP_071136117.1, 357 aa)
  chorismate = isochorismate
- MenD, 2-succinyl-5-enolpyruvyl-6-hydroxy-3-cyclohexene-1-carboxylate synthase (COG1165; EC 2.2.1.9): ING2E5A_RS02920 (WP_071136116.1, 558 aa)
  isochorismate + 2-oxoglutarate + H(+) = 5-enolpyruvoyl-6-hydroxy-2-succinyl-cyclohex-3-ene-1-carboxylate + CO2
- MenE/FadK, O-succinylbenzoic acid-CoA ligase (COG0318; EC 6.2.1.26): ING2E5A_RS02905 (WP_071136113.1, 365 aa), ING2E5A_RS07865 (WP_071136933.1, 549 aa)
  2-succinylbenzoate + ATP + CoA = 2-succinylbenzoyl-CoA + AMP + diphosphate
- MenB, 1,4-dihydroxy-2-naphthoyl-CoA synthase (COG0447; EC 4.1.3.36): ING2E5A_RS02915 (WP_071136115.1, 273 aa)
  2-succinylbenzoyl-CoA + H(+) = 1,4-dihydroxy-2-naphthoyl-CoA + H2O
- FadM, 1,4-dihydroxy-2-naphthoyl-CoA hydrolase (COG0824; EC 3.1.2.28): ING2E5A_RS11920 (WP_071137588.1, 133 aa)
  1,4-dihydroxy-2-naphthoyl-CoA + H2O = 1,4-dihydroxy-2-naphthoate + CoA + H(+)
- MenA, 1,4-dihydroxy-2-naphthoate polyprenyltransferase (COG1575; EC 2.5.1.74): ING2E5A_RS06585 (WP_071136733.1, 301 aa), ING2E5A_RS07265 (WP_071136842.1, 211 aa)
  an all-trans-polyprenyl diphosphate + 1,4-dihydroxy-2-naphthoate + H(+) = a 2-demethylmenaquinol + CO2 + diphosphate
- Add, 6-amino-6-deoxyfutalosine deaminase (COG1816; EC 3.5.4.40): ING2E5A_RS00515 (WP_071135722.1, 339 aa)
  6-amino-6-deoxyfutalosine + H2O + H(+) = futalosine + NH4(+)
Not found in this genome: MenH (COG0596), MenC (COG1441), MqnA (COG1427), MtnN (COG0775), MqnD (COG2107)

Pathway or system: Menaquinone biosynthesis.
